# One carbon pool by folate - Wukongibacter baidiensis DY30321
KEGG pathway wbd00670
Organism: Wukongibacter baidiensis DY30321
Derived from the reference map by orthology, which does not show that the pathway is active here.
Only part of this genome's gene assignments is listed here.
Class: Metabolism > Metabolism of cofactors and vitamins

Reactions:
  L-Methionine => S-Adenosyl-L-methionine. Orthophosphate + Diphosphate + S-Adenosyl-L-methionine <=> ATP + L-Methionine + H2O (R00177, EC 2.5.1.6). Catalysed by S-adenosylmethionine synthetase: metK (R9X47_19200).
